FGF6
Organism: Equus caballus

Receptors in cell-cell communication lists:
FGFR1: listed by ConnectomeDB2025; inferred from the human pair; PMID 8663044
FGFR2: listed by ConnectomeDB2025; inferred from the human pair; PMID 8663044
FGFR3: listed by ConnectomeDB2025; inferred from the human pair; PMID 8663044
FGFR4: listed by ConnectomeDB2025; inferred from the human pair; PMID 1385111, 8663044